thiamine diphosphate biosynthesis IV (eukaryotes) in Chrysoparadoxa australica
Subsystem of phaeogem Chrysoparadoxa australica, a genome-scale metabolic model of Chrysoparadoxa australica. It holds 3 reactions and 9 genes.

1. 2-Methyl-4-amino-5-hydroxymethylpyrimidine-diphosphate:4-methyl-5-
   4-methyl-5-(2-phosphooxyethyl)thiazole + 4-amino-2-methyl-5-(diphosphooxymethyl)pyrimidine + H+ -> thiamine phosphate + diphosphate  (cytosol)
   Genes: (C_australica_Contig_1071_3_3) or (C_australica_Contig_877_8_1) or (C_australica_Contig_15746_1_1) or (C_australica_Contig_17633_1_1)

2. acid phosphatase
   thiamine phosphate + H2O -> thiamine + phosphate  (cytosol)
   Genes: (C_australica_Contig_3374_3_1) or (C_australica_Contig_3968_1_1)

3. ATP:thiamin pyrophosphotransferase
   thiamine + ATP -> H+ + thiamine diphosphate + AMP  (cytosol)
   Genes: (C_australica_Contig_682_10_3) or (C_australica_Contig_24_1_8 and C_australica_Contig_559_9_3)

Genes: C_australica_Contig_3374_3_1, C_australica_Contig_3968_1_1, C_australica_Contig_1071_3_3, C_australica_Contig_877_8_1, C_australica_Contig_15746_1_1, C_australica_Contig_17633_1_1, C_australica_Contig_682_10_3, C_australica_Contig_24_1_8, C_australica_Contig_559_9_3